Clusters of the STRING functional association network
Organism: Salinispora tropica CNB-440

Pectin lyase fold/virulence factor: ABP53096.1, ABP53100.1, ABP53518.1, ABP54091.1, ABP54806.1, ABP54957.1, ABP55336.1, ABP55496.1, ABP55497.1, ABP55831.1, ABP56099.1, ABP56858.1
Mixed, incl. FG-GAP repeat, and Pectin lyase fold: ABP53096.1, ABP53100.1, ABP53518.1, ABP54091.1, ABP54806.1, ABP54957.1, ABP56099.1
Mixed, incl. Bacterial nucleoid, and ClpP, histidine active site: ABP52699.1, recR, clpP, hflX, ABP53916.1, ABP56535.1
Mixed, incl. Polymorphic outer membrane protein repeat, and YCII-related: ABP56419.1, ABP56420.1, ABP56421.1, ABP56422.1, ABP56423.1
Mixed, incl. CAP domain, and HAD hydrolase, subfamily IA: ABP52517.1, ABP52927.1, ABP53759.1, ABP53760.1, ABP53762.1
Mixed, incl. Lantibiotic dehydratase, N terminus, and Glyoxalase-like domain: ABP55480.1, ABP55481.1, ABP55482.1, ABP55483.1, ABP55484.1, ABP55485.1, ABP55486.1, ABP55487.1, ABP55488.1, ABP55489.1
Mixed, incl. Glyoxalase-like domain, and PmbA/TldA metallopeptidase domain 1: ABP55481.1, ABP55484.1, ABP55486.1, ABP55488.1, ABP55489.1
Mixed, incl. Toxin-antitoxin complex, and Protein of unknown function DUF4239: ABP53463.1, ABP53464.1, ABP53465.1, ABP53466.1, ABP53467.1
Mixed, incl. Uncharacterised protein family CoxE-like, and Family of unknown function DUF5682: ABP52788.1, ABP52789.1, ABP54030.1, ABP54031.1, ABP54469.1, ABP54470.1, ABP54471.1, ABP54472.1, ABP54473.1, ABP55292.1, ABP55293.1, ABP55319.1, ABP55320.1, ABP55321.1, ABP55322.1, ABP55323.1, ABP55332.1, ABP55333.1, ABP55334.1, ABP56638.1
Mixed, incl. Uncharacterised protein family CoxE-like, and Family of unknown function DUF5682: ABP54469.1, ABP54470.1, ABP54471.1, ABP54472.1, ABP54473.1, ABP55319.1, ABP55320.1, ABP55321.1, ABP55322.1, ABP55323.1, ABP56638.1
Mixed, incl. Zinc finger, SWIM-type, and Uncharacterised protein family CoxE-like: ABP55319.1, ABP55320.1, ABP55321.1, ABP55322.1, ABP55323.1
Mixed, incl. Uncharacterised protein family CoxE-like, and Family of unknown function DUF5682: ABP54469.1, ABP54470.1, ABP54471.1, ABP54472.1, ABP54473.1
Mixed, incl. RHS repeat, and Amino acid transport: ABP52788.1, ABP52789.1, ABP54030.1, ABP54031.1, ABP55292.1, ABP55293.1
Mostly uncharacterized, incl. Protein secretion, and Carboxylic ester hydrolase activity: ABP52557.1, ABP52558.1, ABP52576.1, ABP52578.1, ABP52579.1, ABP52580.1, ABP52966.1, ABP52967.1, ABP52968.1, ABP52969.1, ABP52970.1, ABP52994.1, ABP53038.1, ABP53039.1, ABP53040.1, ABP53041.1, ABP53046.1, ABP53584.1, ABP53585.1, ABP53720.1, ABP54001.1, ABP54002.1, ABP54515.1, ABP54779.1, ABP54780.1, ABP55381.1, ABP55382.1, ABP55407.1, ABP55433.1, ABP55434.1, ABP55440.1, ABP55755.1, ABP56152.1, ABP56209.1, ABP56210.1
Mostly uncharacterized, incl. Protein secretion, and Fusaric acid resistance protein-like: ABP52557.1, ABP52558.1, ABP52966.1, ABP52967.1, ABP52968.1, ABP52969.1, ABP52970.1, ABP52994.1, ABP53046.1, ABP53584.1, ABP53585.1, ABP53720.1, ABP54001.1, ABP54002.1, ABP54515.1, ABP55440.1, ABP55755.1, ABP56152.1
Mixed, incl. Fusaric acid resistance protein-like, and HNH nuclease: ABP53046.1, ABP53720.1, ABP54001.1, ABP54002.1, ABP54515.1, ABP55440.1, ABP55755.1
Mixed, incl. YwqJ-like deaminase, and Helix_turn_helix gluconate operon transcriptional repressor: ABP52557.1, ABP52558.1, ABP52968.1, ABP52994.1, ABP56152.1
Mixed, incl. DNA repair, and Mismatch repair: dnaA, ABP52488.1, recF, ABP52491.1, gyrB, gyrA, ABP52495.1, ABP52698.1, ABP52861.1, ABP53005.1, xseB, xseA, mfd, mutM, recA, recX, lexA, ABP54144.1, ABP54145.1, ABP54261.1, ruvC, ruvA, ruvB, priA, ABP54557.1, ABP54707.1, ABP54783.1, ABP55541.1, uvrC, uvrA, uvrB, polA, dinB, ABP55720.1, dnaG, ABP55877.1, recO, era, ABP55881.1, ABP55882.1, ybeY, ABP55884.1, ABP55898.1, ABP55987.1, ABP56170.1, ABP56179.1, ABP56180.1, ABP56248.1, ABP56435.1, ABP56447.1, ABP56452.1, topA, radA, disA, ABP56702.1, ABP56919.1, ABP56980.1, ABP56983.1
DNA replication, and DNA repair: dnaA, ABP52488.1, recF, ABP52491.1, gyrB, gyrA, ABP52495.1, ABP52698.1, ABP52861.1, ABP53005.1, xseB, xseA, mfd, mutM, recA, recX, lexA, ABP54144.1, ABP54145.1, ABP54261.1, ruvC, ruvA, ruvB, priA, ABP54557.1, ABP54707.1, ABP54783.1, ABP55541.1, uvrC, uvrA, uvrB, polA, dinB, ABP55720.1, dnaG, ABP55898.1, ABP55987.1, ABP56170.1, ABP56179.1, ABP56180.1, ABP56248.1, ABP56435.1, ABP56447.1, ABP56452.1, topA, radA, disA, ABP56702.1, ABP56919.1, ABP56980.1, ABP56983.1
Mostly uncharacterized, incl. Ribosomal RNA adenine dimethylase, and Tetracyclin repressor-like, C-terminal domain: ABP52576.1, ABP52578.1, ABP52579.1, ABP52580.1, ABP54779.1, ABP54780.1, ABP55381.1, ABP55382.1, ABP55407.1, ABP55433.1, ABP55434.1, ABP56209.1, ABP56210.1
DNA repair, and Mismatch repair: ABP52861.1, xseB, xseA, mfd, mutM, recA, recX, lexA, ruvC, ruvA, ruvB, ABP54557.1, ABP54707.1, ABP54783.1, ABP55541.1, uvrC, uvrA, uvrB, polA, dinB, ABP56170.1, ABP56179.1, ABP56180.1, ABP56248.1, ABP56447.1, topA, radA, disA, ABP56702.1, ABP56919.1
Mixed, incl. Tetracyclin repressor-like, C-terminal domain, and Oxygen oxidoreductase covalent FAD-binding site: ABP54779.1, ABP54780.1, ABP55381.1, ABP55382.1, ABP55407.1
Mixed, incl. DExx box DNA helicase domain superfamily, and Damaged DNA binding: ABP52861.1, recA, lexA, ABP54557.1, ABP54707.1, ABP55541.1, polA, dinB, ABP56170.1, ABP56179.1, ABP56180.1, ABP56248.1, ABP56447.1, topA, radA, disA
Mixed, incl. 5-3 exonuclease, and HRDC domain: ABP52861.1, recA, lexA, ABP54557.1, ABP54707.1, ABP55541.1, polA, dinB, ABP56170.1, ABP56447.1, topA
Mixed, incl. Methyltransferase type 11, and Helix_turn_helix, arabinose operon control protein: ABP52934.1, ABP52935.1, ABP53117.1, ABP53119.1, ABP53487.1, ABP53708.1, ABP53956.1, ABP53957.1, ABP53971.1, ABP54524.1, ABP54525.1, ABP54748.1, ABP54749.1, ABP54750.1, ABP55131.1, ABP55132.1, ABP55133.1, ABP55513.1, ABP56478.1, ABP56604.1, ABP56605.1, ABP56606.1, ABP56607.1, ABP56608.1, ABP56609.1, ABP56610.1, ABP56611.1, ABP56636.1, ABP56801.1, ABP56895.1
Mixed, incl. Methyltransferase type 11, and Helix_turn_helix, arabinose operon control protein: ABP52934.1, ABP52935.1, ABP53487.1, ABP53708.1, ABP53956.1, ABP53957.1, ABP53971.1, ABP54524.1, ABP54525.1, ABP54748.1, ABP54749.1, ABP54750.1, ABP55131.1, ABP55132.1, ABP55133.1, ABP55513.1, ABP56478.1, ABP56636.1, ABP56801.1, ABP56895.1
Mixed, incl. Helix_turn_helix, arabinose operon control protein, and Nodulation protein S (NodS): ABP53487.1, ABP53708.1, ABP53956.1, ABP53957.1, ABP54524.1, ABP54525.1, ABP54748.1, ABP54749.1, ABP54750.1, ABP55131.1, ABP55132.1, ABP55133.1, ABP55513.1, ABP56895.1
Mixed, incl. Nodulation protein S (NodS), and LysE type translocator: ABP53487.1, ABP54748.1, ABP54749.1, ABP54750.1, ABP55513.1
5-3 exonuclease, and HRDC domain: ABP54707.1, polA, ABP56170.1, ABP56447.1, topA
Mixed, incl. Magnesium chelatase activity, and Helix_turn_helix, arabinose operon control protein: ABP54524.1, ABP54525.1, ABP55131.1, ABP55132.1, ABP55133.1, ABP56895.1
Mixed, incl. Sodium/calcium exchanger protein, and Dienelactone hydrolase: ABP52934.1, ABP52935.1, ABP53971.1, ABP56478.1, ABP56636.1, ABP56801.1
Mixed, incl. GMC oxidoreductase, and Short chain dehydrogenase: ABP53117.1, ABP53119.1, ABP56604.1, ABP56605.1, ABP56606.1, ABP56607.1, ABP56608.1, ABP56609.1, ABP56610.1, ABP56611.1
Mixed, incl. GMC oxidoreductase, and Acarbose and validamycin biosynthesis: ABP53119.1, ABP56604.1, ABP56605.1, ABP56606.1, ABP56607.1
Mixed, incl. Surface-anchored repeat, actinobacteria, and Zinc chaperone CobW-like, C-terminal: ABP53215.1, ABP53365.1, ABP53922.1, ABP54452.1, ABP54483.1, ABP54484.1, ABP54485.1, ABP54486.1, ABP54487.1, ABP54488.1, ABP54489.1, ABP54490.1, ABP54491.1, ABP54599.1, ABP55297.1, ABP55299.1, ABP55300.1, ABP55451.1, ABP55863.1, glyQS, ABP55865.1, ABP55866.1, ABP55867.1, ABP55868.1, ABP55869.1, ABP55870.1, ABP55871.1, def-3, ABP56585.1, ABP56587.1, ABP56588.1, ABP56590.1, ABP56591.1, ABP56592.1, ABP56593.1, ABP56623.1
Mixed, incl. Surface-anchored repeat, actinobacteria, and Zinc ion transport: ABP53215.1, ABP53365.1, ABP53922.1, ABP54452.1, ABP54483.1, ABP54484.1, ABP54485.1, ABP54486.1, ABP54487.1, ABP54488.1, ABP54489.1, ABP54490.1, ABP54491.1, ABP55297.1, ABP55299.1, ABP55300.1, ABP55451.1, ABP55863.1, glyQS, ABP55865.1, ABP55866.1, ABP55867.1, ABP55868.1, ABP55869.1, ABP55870.1, ABP55871.1, def-3
Mixed, incl. Surface-anchored repeat, actinobacteria, and Zinc ion transport: ABP53365.1, ABP54452.1, ABP54483.1, ABP54484.1, ABP54485.1, ABP54486.1, ABP54487.1, ABP54488.1, ABP54489.1, ABP54490.1, ABP54491.1, ABP55451.1, ABP55863.1, glyQS, ABP55865.1, ABP55866.1, ABP55867.1, ABP55868.1, ABP55869.1, ABP55870.1, ABP55871.1, def-3
Surface-anchored repeat, actinobacteria, and Zinc ion transport: ABP53365.1, ABP54483.1, ABP54484.1, ABP54485.1, ABP54486.1, ABP54487.1, ABP54488.1, ABP54489.1, ABP54490.1, ABP54491.1, ABP55451.1
Surface-anchored repeat, actinobacteria, and Zinc ion transport: ABP54485.1, ABP54486.1, ABP54487.1, ABP54488.1, ABP54489.1
Mixed, incl. Zinc ion transport, and ABC transporter, TroCD-like: ABP55867.1, ABP55868.1, ABP55869.1, ABP55870.1, ABP55871.1
Ferric-uptake regulator, and CobW-like, C-terminal domain superfamily: ABP53215.1, ABP53922.1, ABP55297.1, ABP55299.1, ABP55300.1
